Glycine cleavage in Thiocystis violascens DSM 198

Genome GCF_000227745.2 (Gammaproteobacteria); 5 of 5 orthologous groups present.

- GcvP1, Glycine cleavage system protein P (pyridoxal-binding), N-terminal domain (COG0403; EC 1.4.4.2): THIVI_RS08905 (WP_014778271.1, 466 aa)
- GcvP2, Glycine cleavage system protein P (pyridoxal-binding), C-terminal domain (COG1003; EC 1.4.4.2): THIVI_RS08915 (WP_014778273.1, 491 aa)
- GcvT, Glycine cleavage system protein T (aminomethyltransferase) (COG0404; EC 2.1.2.10): THIVI_RS08895 (WP_014778269.1, 365 aa)
- GcvH, Glycine cleavage system protein H (lipoate-binding) (COG0509): THIVI_RS08900 (WP_014778270.1, 130 aa)
- Lpd, Dihydrolipoyl dehydrogenase (COG1249; EC 1.8.1.4): THIVI_RS00025 (WP_014776602.1, 470 aa), THIVI_RS16340 (WP_014779645.1, 465 aa), THIVI_RS16505 (WP_014779679.1, 570 aa), THIVI_RS22125 (WP_014780738.1, 458 aa)
